# Glycolysis / Gluconeogenesis - Brenneria goodwinii
KEGG pathway bgj00010
Organism: Brenneria goodwinii (Prokaryotes > Bacteria > Enterobacteria > Brenneria)
Derived from the reference map by orthology, which does not show that the pathway is active here.
Only part of this genome's gene assignments is listed here.
Class: Metabolism > Carbohydrate metabolism

Glycolysis (Embden-Meyerhof pathway), glucose => pyruvate (module M00001, complete in this genome):
(1) alpha-D-Glucose => alpha-D-Glucose 6-phosphate. ATP + alpha-D-Glucose <=> ADP + alpha-D-Glucose 6-phosphate (R01786, EC 2.7.1.2). Catalysed by glucokinase: glk (AWC36_18955).
(2) alpha-D-Glucose 6-phosphate <=> D-Fructose 6-phosphate (R13199, EC 5.3.1.9). Catalysed by glucose-6-phosphate isomerase: pgi (AWC36_21270).
(3) D-Fructose 6-phosphate => D-Fructose 1,6-bisphosphate. ATP + D-Fructose 6-phosphate <=> ADP + D-Fructose 1,6-bisphosphate (R00756, EC 2.7.1.11). Catalysed by 6-phosphofructokinase 1: AWC36_17480, AWC36_21715; 6-phosphofructokinase 2: AWC36_14860.
(4) D-Fructose 1,6-bisphosphate <=> Glycerone phosphate + D-Glyceraldehyde 3-phosphate (R01068, EC 4.1.2.13). Catalysed by fructose-bisphosphate aldolase, class II: AWC36_22050; fructose-bisphosphate aldolase, class I: AWC36_02530.
(5) Glycerone phosphate <=> D-Glyceraldehyde 3-phosphate. D-Glyceraldehyde 3-phosphate <=> Glycerone phosphate (R01015, EC 5.3.1.1). Catalysed by triosephosphate isomerase (TIM): AWC36_17455, AWC36_21430.
(6) D-Glyceraldehyde 3-phosphate <=> 3-Phospho-D-glyceroyl phosphate. D-Glyceraldehyde 3-phosphate + Orthophosphate + NAD+ <=> 3-Phospho-D-glyceroyl phosphate + NADH + H+ (R01061, EC 1.2.1.12). Catalysed by glyceraldehyde 3-phosphate dehydrogenase (phosphorylating): AWC36_02355, AWC36_08065.
(7) 3-Phospho-D-glyceroyl phosphate <=> 3-Phospho-D-glycerate. ATP + 3-Phospho-D-glycerate <=> ADP + 3-Phospho-D-glyceroyl phosphate (R01512, EC 2.7.2.3). Catalysed by phosphoglycerate kinase: AWC36_22045.
(8) 3-Phospho-D-glycerate <=> 2-Phospho-D-glycerate. 2-Phospho-D-glycerate <=> 3-Phospho-D-glycerate (R01518, EC 5.4.2.11). Catalysed by 2,3-bisphosphoglycerate-dependent phosphoglycerate mutase: gpmA (AWC36_11790); 2,3-bisphosphoglycerate-dependent phosphoglycerate mutase: AWC36_22340.
(9) 2-Phospho-D-glycerate <=> Phosphoenolpyruvate. 2-Phospho-D-glycerate <=> Phosphoenolpyruvate + H2O (R00658, EC 4.2.1.11). Catalysed by enolase 1/2/3: eno (AWC36_00665).
(10) Phosphoenolpyruvate => Pyruvate. ATP + Pyruvate <=> ADP + Phosphoenolpyruvate (R00200, EC 2.7.1.40). Catalysed by pyruvate kinase: AWC36_05800, AWC36_08790.

Gluconeogenesis, oxaloacetate => fructose-6P (module M00003, complete in this genome):
(1) Oxaloacetate => Phosphoenolpyruvate. ATP + Oxaloacetate <=> ADP + Phosphoenolpyruvate + CO2 (R00341, EC 4.1.1.49). Catalysed by phosphoenolpyruvate carboxykinase (ATP): AWC36_20695.
(2) Phosphoenolpyruvate <=> 2-Phospho-D-glycerate. Reaction R00658 (eno), as in step 9 of module M00001.
(3) 2-Phospho-D-glycerate <=> 3-Phospho-D-glycerate. Reaction R01518 (gpmA, AWC36_22340), as in step 8 of module M00001.
(4) 3-Phospho-D-glycerate <=> 3-Phospho-D-glyceroyl phosphate. Reaction R01512 (AWC36_22045), as in step 7 of module M00001.
(5) 3-Phospho-D-glyceroyl phosphate <=> D-Glyceraldehyde 3-phosphate. Reaction R01061 (AWC36_02355, AWC36_08065), as in step 6 of module M00001.
(6) D-Glyceraldehyde 3-phosphate <=> Glycerone phosphate. Reaction R01015 (AWC36_17455, AWC36_21430), as in step 5 of module M00001.
(7) Glycerone phosphate + D-Glyceraldehyde 3-phosphate <=> D-Fructose 1,6-bisphosphate. Reaction R01068 (AWC36_22050, AWC36_02530), as in step 4 of module M00001.
(8) D-Fructose 1,6-bisphosphate => D-Fructose 6-phosphate. D-Fructose 1,6-bisphosphate + H2O <=> D-Fructose 6-phosphate + Orthophosphate (R00762, EC 3.1.3.11). Catalysed by fructose-1,6-bisphosphatase II: AWC36_17435; fructose-1,6-bisphosphatase I: AWC36_21965.

Pyruvate oxidation, pyruvate => acetyl-CoA (module M00307, complete in this genome):
(1) Pyruvate + Thiamin diphosphate => 2-(alpha-Hydroxyethyl)thiamine diphosphate. Pyruvate + Thiamin diphosphate <=> 2-(alpha-Hydroxyethyl)thiamine diphosphate + CO2 (R00014, EC 1.2.4.1). Catalysed by pyruvate dehydrogenase E1 component: aceE (AWC36_22965).
(2) 2-(alpha-Hydroxyethyl)thiamine diphosphate + Enzyme N6-(lipoyl)lysine <=> [Dihydrolipoyllysine-residue acetyltransferase] S-acetyldihydrolipoyllysine + Thiamin diphosphate (R03270, EC 1.2.4.1). Catalysed by pyruvate dehydrogenase E1 component: aceE.
(3) [Dihydrolipoyllysine-residue acetyltransferase] S-acetyldihydrolipoyllysine <=> Acetyl-CoA + Enzyme N6-(dihydrolipoyl)lysine. Acetyl-CoA + Enzyme N6-(dihydrolipoyl)lysine <=> CoA + [Dihydrolipoyllysine-residue acetyltransferase] S-acetyldihydrolipoyllysine (R02569, EC 2.3.1.12). Catalysed by pyruvate dehydrogenase E2 component (dihydrolipoyllysine-residue acetyltransferase): aceF (AWC36_22970), AWC36_23055.
* Alternative to steps 1-3: Pyruvate => Acetyl-CoA. Pyruvate + CoA + NAD+ <=> Acetyl-CoA + CO2 + NADH + H+ (R00209, EC 1.2.1.104). Catalysed by pyruvate dehydrogenase E1 component: aceE; dihydrolipoyl dehydrogenase: AWC36_22975, AWC36_23060; pyruvate dehydrogenase E2 component (dihydrolipoyllysine-residue acetyltransferase): aceF, AWC36_23055. Alternatively: 2 Reduced ferredoxin + Acetyl-CoA + CO2 + 2 H+ <=> 2 Oxidized ferredoxin + Pyruvate + CoA (R01196, EC 1.2.7.1). Catalysed by pyruvate ferredoxin oxidoreductase alpha subunit: porA (AWC36_11230); pyruvate ferredoxin oxidoreductase beta subunit: AWC36_11225; pyruvate ferredoxin oxidoreductase delta subunit: AWC36_11235; pyruvate ferredoxin oxidoreductase gamma subunit: AWC36_11240; pyruvate-ferredoxin/flavodoxin oxidoreductase: AWC36_14555. Alternatively: Pyruvate + CoA + Oxidized flavodoxin <=> Acetyl-CoA + CO2 + Reduced flavodoxin (R10866, EC 1.2.8.1). Catalysed by pyruvate-ferredoxin/flavodoxin oxidoreductase: AWC36_14555.
(4) Enzyme N6-(dihydrolipoyl)lysine <=> Enzyme N6-(lipoyl)lysine. Enzyme N6-(dihydrolipoyl)lysine + NAD+ <=> Enzyme N6-(lipoyl)lysine + NADH + H+ (R07618, EC 1.8.1.4). Catalysed by dihydrolipoyl dehydrogenase: AWC36_22975, AWC36_23060.

Further reactions:
* alpha-D-Glucose <=> beta-D-Glucose (R01602, EC 5.1.3.3). Catalysed by aldose 1-epimerase: galM (AWC36_11760).
* beta-D-Glucose => beta-D-Glucose 6-phosphate. ATP + beta-D-Glucose <=> ADP + beta-D-Glucose 6-phosphate (R01600, EC 2.7.1.2). Catalysed by glucokinase: glk.
* alpha-D-Glucose 6-phosphate <=> beta-D-Glucose 6-phosphate (R02739, EC 5.1.3.15, 5.3.1.9). Catalysed by glucose-6-phosphate 1-epimerase: AWC36_08070; glucose-6-phosphate isomerase: pgi.
* alpha-D-Glucose 6-phosphate <=> beta-D-Fructose 6-phosphate (R02740, EC 5.3.1.9). Catalysed by glucose-6-phosphate isomerase: pgi.
* Pyruvate <=> Phosphoenolpyruvate. ATP + Pyruvate + H2O <=> AMP + Phosphoenolpyruvate + Orthophosphate (R00199, EC 2.7.9.2). Catalysed by pyruvate, water dikinase: AWC36_05725.
* Acetate => Acetyl-CoA. ATP + Acetate + CoA <=> AMP + Diphosphate + Acetyl-CoA (R00235, EC 6.2.1.1). Catalysed by acetyl-CoA synthetase: AWC36_14695.
* Acetaldehyde <=> Acetate. Acetaldehyde + NADP+ + H2O <=> Acetate + NADPH + H+ (R00711, EC 1.2.1.-). Catalysed by aldehyde dehydrogenase: AWC36_19265.
* Ethanol <=> Acetaldehyde. Ethanol + NADP+ <=> Acetaldehyde + NADPH + H+ (R00746, EC 1.1.1.2). Catalysed by alcohol dehydrogenase (NADP+): AWC36_11460.
* Ethanol <=> Acetaldehyde. Ethanol + NAD+ <=> Acetaldehyde + NADH + H+ (R00754, EC 1.1.1.1). Catalysed by S-(hydroxymethyl)glutathione dehydrogenase / alcohol dehydrogenase: AWC36_09520; acetaldehyde dehydrogenase / alcohol dehydrogenase: AWC36_07965, AWC36_22665.
* D-Glucose 1-phosphate => alpha-D-Glucose. D-Glucose 1-phosphate + H2O <=> alpha-D-Glucose + Orthophosphate (R00947, EC 3.1.3.10). Catalysed by glucose-1-phosphatase: AWC36_18210.
* D-Glucose 1-phosphate <=> alpha-D-Glucose 6-phosphate (R00959, EC 5.4.2.2). Catalysed by phosphoglucomutase: AWC36_12015.
* D-Glucose => alpha-D-Glucose 6-phosphate. Protein N(pi)-phospho-L-histidine + D-Glucose <=> Protein histidine + alpha-D-Glucose 6-phosphate (R02738, EC 2.7.1.199). Catalysed by sugar PTS system EIIA component: AWC36_14185; glucose PTS system EIICB or EIICBA component: AWC36_05535; maltose/glucose PTS system EIICB component: AWC36_00250, AWC36_06650.
* Salicin => Salicin 6-phosphate. Protein N(pi)-phospho-L-histidine + Salicin <=> Protein histidine + Salicin 6-phosphate (R04394, EC 2.7.1.-). Catalysed by beta-glucoside (arbutin/salicin/cellobiose) PTS system EIICB component: AWC36_21655; sugar PTS system EIIA component: AWC36_14185.
* Salicin 6-phosphate => beta-D-Glucose 6-phosphate. Salicin 6-phosphate + H2O <=> Salicyl alcohol + beta-D-Glucose 6-phosphate (R05134, EC 3.2.1.86). Catalysed by 6-phospho-beta-glucosidase: AWC36_00110, AWC36_00115, AWC36_05815, AWC36_15550, AWC36_18795, AWC36_21660.
* Arbutin => Arbutin 6-phosphate. Protein N(pi)-phospho-L-histidine + Arbutin <=> Protein histidine + Arbutin 6-phosphate (R05132, EC 2.7.1.-). Catalysed by beta-glucoside (arbutin/salicin/cellobiose) PTS system EIICB component: AWC36_21655; sugar PTS system EIIA component: AWC36_14185.
* Arbutin 6-phosphate => beta-D-Glucose 6-phosphate. Arbutin 6-phosphate + H2O <=> Hydroquinone + beta-D-Glucose 6-phosphate (R05133, EC 3.2.1.86). Catalysed by 6-phospho-beta-glucosidase: AWC36_00110, AWC36_00115, AWC36_05815, AWC36_15550, AWC36_18795, AWC36_21660.

Modules complete in this genome:
* Glycolysis, core module involving three-carbon compounds (M00002)
* Gluconeogenesis, oxaloacetate => fructose-6P (M00003)
* Glycolysis (Embden-Meyerhof pathway), glucose => pyruvate (M00001)
* Pyruvate oxidation, pyruvate => acetyl-CoA (M00307)
